RNA processing > RNA modification > histidine-tRNA maturation > histidine-tRNA guanylyltransferase (ICA)
Actinidia chinensis, MapMan bin assignment (PLAZA 5.0)

Identifier: 16.5.10.1
Parent bin: RNA processing > RNA modification > histidine-tRNA maturation

Genes assigned to this bin (2):
- Actinidia39311
- Actinidia05378
